16S rRNA modification in Thermocrinis albus DSM 14484

Genome GCF_000025605.1 (Aquificota); 9 of 16 orthologous groups present.

- RsmA, 16S rRNA A1518 and A1519 N6-dimethyltransferase RsmA/KsgA/DIM1 (COG0030; EC 2.1.1.182): THAL_RS02955 (WP_012991632.1, 247 aa)
- RsmD, 16S rRNA G966 N2-methylase RsmD (COG0742; EC 2.1.1.171): THAL_RS03410 (WP_245522247.1, 176 aa)
- RsmE, 16S rRNA U1498 N3-methylase RsmE (COG1385; EC 2.1.1.193): THAL_RS06665 (WP_041434116.1, 239 aa)
- RsmG, 16S rRNA G527 N7-methylase RsmG (COG0357; EC 2.1.1.170): THAL_RS04700 (WP_281054482.1, 176 aa)
- RmsH, 16S rRNA C1402 N4-methylase RsmH (COG0275; EC 2.1.1.199): THAL_RS00745 (WP_245522248.1, 288 aa)
- RsmI, 16S rRNA C1402 (ribose-2'-O) methylase RsmI (COG0313; EC 2.1.1.198): THAL_RS07120 (WP_012992435.1, 226 aa)
- RimM, 16S rRNA maturation factor RimM (COG0806): THAL_RS06065 (WP_012992227.1, 173 aa)
- RsuA, 16S rRNA U516 or 23S rRNA U2605 pseudouridylate synthase RsuA (COG1187; EC 5.4.99.19): THAL_RS02945 (WP_012991630.1, 247 aa)
- YbeY, 16S rRNA maturation RNase YbeY (COG0319): THAL_RS08170 (WP_245522245.1, 150 aa)
Not found in this genome: RsmB (COG0144), RsmC (COG2813), IMP4 (COG2136), Nop10 (COG2260), Tsr3 (COG2042), GAR1 (COG3277), RlmE (COG0293)
